# P4HA3
Organism: Homo sapiens
Evidence: text mining, prediction, high-throughput screens or automatic expansion of pathway diagrams; not curated as such by hand
Identifier: Q7Z4N8
Protein name: Prolyl 4-hydroxylase subunit alpha-3

Text-mined or predicted regulation:
Transcription factors without a cited paper, each regulates transcription of P4HA3: CEBPA [HOCOMOCO, JASPAR, PAZAR, DoRothEA confidence C]; CTCF, E2F1, EGR1, ESR1, GATA2, STAT1 [PAZAR, DoRothEA confidence D]; DUX4 [ReMap, DoRothEA confidence D]; EP300 [ENCODE-distal]; FOXA1 [JASPAR, PAZAR, DoRothEA confidence C]; VDR [ARACNe-GTEx, PAZAR, DoRothEA confidence D]